Organism: Microbispora catharanthi. Proteins placed by automatic annotation (unreviewed entries).

Sub-pathway: D-alanine from L-alanine
Step 1 of 1: alanine racemase (EC 5.1.1.1). Genes: FH610_008010 (A0A5N6C2J5)
  L-alanine = D-alanine [RHEA:20249]

Pathway: D-alanine biosynthesis (amino-acid biosynthesis) in Microbispora catharanthi.
